Adenosylcobalamin biosynthesis in Alteromonas australica

Class: Cofactor biosynthesis. Proteins placed by automatic annotation (unreviewed entries).

Sub-pathway: adenosylcobalamin from cob(II)yrinate a,c-diamide
Step 2 of 7: corrinoid adenosyltransferase (EC 2.5.1.17). Genes: EP13_08210 (A0A075NYM2)
  2 cob(II)alamin + reduced [electron-transfer flavoprotein] + 2 ATP = 2 adenosylcob(III)alamin + 2 triphosphate + oxidized [electron-transfer flavoprotein] + 3 H(+) [RHEA:28671]
  2 cob(II)yrinate a,c diamide + reduced [electron-transfer flavoprotein] + 2 ATP = 2 adenosylcob(III)yrinate a,c-diamide + 2 triphosphate + oxidized [electron-transfer flavoprotein] + 3 H(+) [RHEA:11528]

Sub-pathway: precorrin-2 from uroporphyrinogen III
Step 1 of 1: uroporphyrinogen-III C-methyltransferase (EC 2.1.1.107); precorrin-2 dehydrogenase (EC 1.3.1.76); sirohydrochlorin ferrochelatase (EC 4.99.1.4). Genes: cysG (EP13_03105, A0A075NYT9)
  uroporphyrinogen III + 2 S-adenosyl-L-methionine = precorrin-2 + 2 S-adenosyl-L-homocysteine + H(+) [RHEA:32459]
  precorrin-2 + NAD(+) = sirohydrochlorin + NADH + 2 H(+) [RHEA:15613]
  siroheme + 2 H(+) = sirohydrochlorin + Fe(2+) [RHEA:24360]

Not placed at a step:
Other members. Genes: EP13_14985 (A0A075P4L3)
